L-arabinose degradation via L-ribulose in Nocardioides eburneiflavus

Class: Carbohydrate degradation. Proteins placed by automatic annotation (unreviewed entries).

Sub-pathway: D-xylulose 5-phosphate from L-arabinose (bacterial route)
Step 1 of 3: L-arabinose isomerase (EC 5.3.1.4). Genes: araA (EXE59_01995, A0A4Z1CNR0)
  beta-L-arabinopyranose = L-ribulose [RHEA:14821]
Step 2 of 3: ribulokinase (EC 2.7.1.16). Genes: araB (EXE59_02005, A0A4Z1BYS2)
  L-ribulose + ATP = L-ribulose 5-phosphate + ADP + H(+) [RHEA:22072]
  D-ribulose + ATP = D-ribulose 5-phosphate + ADP + H(+) [RHEA:17601]
